Organism: Candidatus Riesia pediculischaeffi. Proteins placed by automatic annotation (unreviewed entries).

Sub-pathway: malonyl-CoA from acetyl-CoA
Step 1 of 1: biotin carboxylase (EC 6.3.4.14). Genes: AOQ87_02565 (A0A1V0HL03)
  N(6)-biotinyl-L-lysyl-[protein] + hydrogencarbonate + ATP = N(6)-carboxybiotinyl-L-lysyl-[protein] + ADP + phosphate + H(+) [RHEA:13501]
Step 1 of 1: acetyl-CoA carboxytransferase (EC 2.1.3.15). Genes: accD (AOQ87_00420, A0A1V0HK22), accA (AOQ87_01110, A0A1V0HL13)
  N(6)-carboxybiotinyl-L-lysyl-[protein] + acetyl-CoA = N(6)-biotinyl-L-lysyl-[protein] + malonyl-CoA [RHEA:54728]

Pathway: malonyl-CoA biosynthesis (lipid metabolism) in Candidatus Riesia pediculischaeffi.
